One subsystem of ecHumanGEM_batch (ecModels, model), a genome-scale metabolic model of Homo sapiens: 221 reactions and 69 genes (part 1 of 2).

1. HMR_7301
   (alpha-D-Glucosyl)3-(alpha-D-mannosyl)8-beta-D-mannosyl-diacetylchitobiosyl-L-asparagine (protein) + 4 H2O → (alpha-D-mannosyl)7-beta-D-mannosyl-diacetylchitobiosyl-L-asparagine, isoform A (protein) + 3 glucose + mannose  (Golgi apparatus)

2. (arm)
   (alpha-D-mannosyl)7-beta-D-mannosyl-diacetylchitobiosyl-L-asparagine, isoform A (protein) + H2O → pmet_HMR_7310  (Golgi apparatus)
   Genes: MAN1A1 or MAN1C1 or MAN1B1 or MAN1A2

3. (No1)
   7.5075e-05 prot_P33908 [cytosol] + pmet_HMR_7310 [Golgi apparatus] → (alpha-D-mannosyl)6-beta-D-mannosyl-diacetylchitobiosyl-L-asparagine (protein) (A) [Golgi apparatus] + mannose [Golgi apparatus]
   Genes: MAN1A1

4. (arm)
   (alpha-D-mannosyl)6-beta-D-mannosyl-diacetylchitobiosyl-L-asparagine (protein) (A) + H2O → pmet_HMR_7315  (Golgi apparatus)
   Genes: MAN1A1 or MAN1C1 or MAN1B1 or MAN1A2

5. (No1)
   7.5075e-05 prot_P33908 [cytosol] + pmet_HMR_7315 [Golgi apparatus] → (alpha-D-mannosyl)5-beta-D-mannosyl-diacetylchitobiosyl-L-asparagine (protein) (C) [Golgi apparatus] + mannose [Golgi apparatus]
   Genes: MAN1A1

6. (arm)
   (alpha-D-mannosyl)5-beta-D-mannosyl-diacetylchitobiosyl-L-asparagine (protein) (C) + H2O → pmet_HMR_7320  (Golgi apparatus)
   Genes: MAN1A1 or MAN1C1 or MAN1B1 or MAN1A2

7. (No1)
   7.5075e-05 prot_P33908 [cytosol] + pmet_HMR_7320 [Golgi apparatus] → (alpha-D-mannosyl)4-beta-D-mannosyl-diacetylchitobiosyl-L-asparagine (protein) [Golgi apparatus] + mannose [Golgi apparatus]
   Genes: MAN1A1

8. (No1)
   (alpha-D-mannosyl)4-beta-D-mannosyl-diacetylchitobiosyl-L-asparagine (protein) [Golgi apparatus] + UDP-N-acetylglucosamine [Golgi apparatus] + 5.0875e-08 prot_P26572 [cytosol] → H+ [Golgi apparatus] + nm4masn [Golgi apparatus] + UDP [Golgi apparatus]
   Genes: MGAT1

9. (arm)
   2 H2O + nm4masn → pmet_HMR_7324  (Golgi apparatus)
   Genes: MAN2A1 or MAN2A2

10. (No1)
   pmet_HMR_7324 [Golgi apparatus] + 5.9481e-05 prot_Q16706 [cytosol] → 2 mannose [Golgi apparatus] + nm2masn [Golgi apparatus]
   Genes: MAN2A1

11. (No1)
   nm2masn [Golgi apparatus] + UDP-N-acetylglucosamine [Golgi apparatus] + 5.0875e-08 prot_Q10469 [cytosol] → H+ [Golgi apparatus] + n2m2masn [Golgi apparatus] + UDP [Golgi apparatus]
   Genes: MGAT2

12. (No1)
   n2m2masn [Golgi apparatus] + UDP-N-acetylglucosamine [Golgi apparatus] + 5.0875e-08 prot_Q09327 [cytosol] → H+ [Golgi apparatus] + n2m2nmasn [Golgi apparatus] + UDP [Golgi apparatus]
   Genes: MGAT3

13. (arm)
   n2m2masn + UDP-N-acetylglucosamine → pmet_HMR_7327  (Golgi apparatus)
   Genes: MGAT4A or MGAT4B or MGAT4C

14. (No1)
   pmet_HMR_7327 [Golgi apparatus] + 5.0875e-08 prot_Q9UM21 [cytosol] → G00020 [Golgi apparatus] + H+ [Golgi apparatus] + UDP [Golgi apparatus]
   Genes: MGAT4A

15. (No1)
   G00020 [Golgi apparatus] + UDP-N-acetylglucosamine [Golgi apparatus] + 5.0875e-08 prot_Q09328 [cytosol] → G00021 [Golgi apparatus] + H+ [Golgi apparatus] + UDP [Golgi apparatus]
   Genes: MGAT5

16. (No1)
   G00021 [Golgi apparatus] + UDP-N-acetylglucosamine [Golgi apparatus] + 5.0875e-08 prot_Q9UBM8 [cytosol] → G00022 [Golgi apparatus] + H+ [Golgi apparatus] + UDP [Golgi apparatus]
   Genes: MGAT4C

17. (No2)
   pmet_HMR_7327 [Golgi apparatus] + 5.0875e-08 prot_Q9UQ53 [cytosol] → G00020 [Golgi apparatus] + H+ [Golgi apparatus] + UDP [Golgi apparatus]
   Genes: MGAT4B

18. (No3)
   pmet_HMR_7327 [Golgi apparatus] + 5.0875e-08 prot_Q9UBM8 [cytosol] → G00020 [Golgi apparatus] + H+ [Golgi apparatus] + UDP [Golgi apparatus]
   Genes: MGAT4C

19. (No1)
   GDP-L-fucose [Golgi apparatus] + n2m2masn [Golgi apparatus] + 0.00061728 prot_Q9BYC5 [cytosol] → fn2m2masn [Golgi apparatus] + GDP [Golgi apparatus] + H+ [Golgi apparatus]
   Genes: FUT8

20. (arm)
   fn2m2masn + 2 UDP-galactose → pmet_HMR_7333  (Golgi apparatus)
   Genes: B4GALT1 or B4GALT2 or B4GALT5 or B4GALT3

21. (No1)
   1.0923e-07 prot_P15291 [cytosol] + pmet_HMR_7333 [Golgi apparatus] → 2 H+ [Golgi apparatus] + l2fn2m2masn [Golgi apparatus] + 2 UDP [Golgi apparatus]
   Genes: B4GALT1

22. (arm)
   2 CMP-N-acetylneuraminate + l2fn2m2masn → pmet_HMR_7334  (Golgi apparatus)
   Genes: ST6GAL1 or ST6GAL2

23. (No1)
   pmet_HMR_7334 [Golgi apparatus] + 0.00094162 prot_P15907 [cytosol] → 2 CMP [Golgi apparatus] + 2 H+ [Golgi apparatus] + PA6 [Golgi apparatus]
   Genes: ST6GAL1

24. (No2)
   pmet_HMR_7334 [Golgi apparatus] + 0.00094162 prot_Q96JF0 [cytosol] → 2 CMP [Golgi apparatus] + 2 H+ [Golgi apparatus] + PA6 [Golgi apparatus]
   Genes: ST6GAL2

25. (No2)
   1.0923e-07 prot_O60909 [cytosol] + pmet_HMR_7333 [Golgi apparatus] → 2 H+ [Golgi apparatus] + l2fn2m2masn [Golgi apparatus] + 2 UDP [Golgi apparatus]
   Genes: B4GALT2

26. (No3)
   1.0923e-07 prot_O43286 [cytosol] + pmet_HMR_7333 [Golgi apparatus] → 2 H+ [Golgi apparatus] + l2fn2m2masn [Golgi apparatus] + 2 UDP [Golgi apparatus]
   Genes: B4GALT5

27. (No4)
   pmet_HMR_7333 [Golgi apparatus] + 1.0923e-07 prot_O60512 [cytosol] → 2 H+ [Golgi apparatus] + l2fn2m2masn [Golgi apparatus] + 2 UDP [Golgi apparatus]
   Genes: B4GALT3

28. (arm)
   n2m2masn + UDP-N-acetylglucosamine → pmet_HMR_8693  (Golgi apparatus)
   Genes: MGAT4A or MGAT4B or MGAT4C

29. (No1)
   5.0875e-08 prot_Q9UM21 [cytosol] + pmet_HMR_8693 [Golgi apparatus] → H+ [Golgi apparatus] + n3m2masn [Golgi apparatus] + UDP [Golgi apparatus]
   Genes: MGAT4A

30. (No1)
   n3m2masn [Golgi apparatus] + UDP-N-acetylglucosamine [Golgi apparatus] + 5.0875e-08 prot_Q09328 [cytosol] → H+ [Golgi apparatus] + n4m2masn [Golgi apparatus] + UDP [Golgi apparatus]
   Genes: MGAT5

31. HMR_8695
   n4m2masn + UDP-N-acetylglucosamine → H+ + n5m2masn + UDP  (Golgi apparatus)

32. (No2)
   5.0875e-08 prot_Q9UQ53 [cytosol] + pmet_HMR_8693 [Golgi apparatus] → H+ [Golgi apparatus] + n3m2masn [Golgi apparatus] + UDP [Golgi apparatus]
   Genes: MGAT4B

33. (No3)
   5.0875e-08 prot_Q9UBM8 [cytosol] + pmet_HMR_8693 [Golgi apparatus] → H+ [Golgi apparatus] + n3m2masn [Golgi apparatus] + UDP [Golgi apparatus]
   Genes: MGAT4C

34. (No2)
   pmet_HMR_7324 [Golgi apparatus] + 5.9481e-05 prot_P49641 [cytosol] → 2 mannose [Golgi apparatus] + nm2masn [Golgi apparatus]
   Genes: MAN2A2

35. (No2)
   7.5075e-05 prot_Q9NR34 [cytosol] + pmet_HMR_7320 [Golgi apparatus] → (alpha-D-mannosyl)4-beta-D-mannosyl-diacetylchitobiosyl-L-asparagine (protein) [Golgi apparatus] + mannose [Golgi apparatus]
   Genes: MAN1C1

36. (No3)
   7.5075e-05 prot_Q9UKM7 [cytosol] + pmet_HMR_7320 [Golgi apparatus] → (alpha-D-mannosyl)4-beta-D-mannosyl-diacetylchitobiosyl-L-asparagine (protein) [Golgi apparatus] + mannose [Golgi apparatus]
   Genes: MAN1B1

37. (No4)
   7.5075e-05 prot_O60476 [cytosol] + pmet_HMR_7320 [Golgi apparatus] → (alpha-D-mannosyl)4-beta-D-mannosyl-diacetylchitobiosyl-L-asparagine (protein) [Golgi apparatus] + mannose [Golgi apparatus]
   Genes: MAN1A2

38. (No2)
   7.5075e-05 prot_Q9NR34 [cytosol] + pmet_HMR_7315 [Golgi apparatus] → (alpha-D-mannosyl)5-beta-D-mannosyl-diacetylchitobiosyl-L-asparagine (protein) (C) [Golgi apparatus] + mannose [Golgi apparatus]
   Genes: MAN1C1

39. (No3)
   7.5075e-05 prot_Q9UKM7 [cytosol] + pmet_HMR_7315 [Golgi apparatus] → (alpha-D-mannosyl)5-beta-D-mannosyl-diacetylchitobiosyl-L-asparagine (protein) (C) [Golgi apparatus] + mannose [Golgi apparatus]
   Genes: MAN1B1

40. (No4)
   7.5075e-05 prot_O60476 [cytosol] + pmet_HMR_7315 [Golgi apparatus] → (alpha-D-mannosyl)5-beta-D-mannosyl-diacetylchitobiosyl-L-asparagine (protein) (C) [Golgi apparatus] + mannose [Golgi apparatus]
   Genes: MAN1A2

41. (No2)
   7.5075e-05 prot_Q9NR34 [cytosol] + pmet_HMR_7310 [Golgi apparatus] → (alpha-D-mannosyl)6-beta-D-mannosyl-diacetylchitobiosyl-L-asparagine (protein) (A) [Golgi apparatus] + mannose [Golgi apparatus]
   Genes: MAN1C1

42. (No3)
   7.5075e-05 prot_Q9UKM7 [cytosol] + pmet_HMR_7310 [Golgi apparatus] → (alpha-D-mannosyl)6-beta-D-mannosyl-diacetylchitobiosyl-L-asparagine (protein) (A) [Golgi apparatus] + mannose [Golgi apparatus]
   Genes: MAN1B1

43. (No4)
   7.5075e-05 prot_O60476 [cytosol] + pmet_HMR_7310 [Golgi apparatus] → (alpha-D-mannosyl)6-beta-D-mannosyl-diacetylchitobiosyl-L-asparagine (protein) (A) [Golgi apparatus] + mannose [Golgi apparatus]
   Genes: MAN1A2

44. (arm)
   (alpha-D-mannosyl)7-beta-D-mannosyl-diacetylchitobiosyl-L-asparagine, isoform A (protein) + H2O → pmet_HMR_7313  (Golgi apparatus)
   Genes: MAN1A1 or MAN1C1 or MAN1B1 or MAN1A2

45. (No1)
   7.5075e-05 prot_P33908 [cytosol] + pmet_HMR_7313 [Golgi apparatus] → (alpha-D-mannosyl)6-beta-D-mannosyl-diacetylchitobiosyl-L-asparagine (protein) (C) [Golgi apparatus] + mannose [Golgi apparatus]
   Genes: MAN1A1

46. (arm)
   (alpha-D-mannosyl)6-beta-D-mannosyl-diacetylchitobiosyl-L-asparagine (protein) (C) + H2O → pmet_HMR_7319  (Golgi apparatus)
   Genes: MAN1A1 or MAN1C1 or MAN1B1 or MAN1A2

47. (No1)
   7.5075e-05 prot_P33908 [cytosol] + pmet_HMR_7319 [Golgi apparatus] → (alpha-D-mannosyl)5-beta-D-mannosyl-diacetylchitobiosyl-L-asparagine (protein) (C) [Golgi apparatus] + mannose [Golgi apparatus]
   Genes: MAN1A1

48. (No2)
   7.5075e-05 prot_Q9NR34 [cytosol] + pmet_HMR_7319 [Golgi apparatus] → (alpha-D-mannosyl)5-beta-D-mannosyl-diacetylchitobiosyl-L-asparagine (protein) (C) [Golgi apparatus] + mannose [Golgi apparatus]
   Genes: MAN1C1

49. (No3)
   7.5075e-05 prot_Q9UKM7 [cytosol] + pmet_HMR_7319 [Golgi apparatus] → (alpha-D-mannosyl)5-beta-D-mannosyl-diacetylchitobiosyl-L-asparagine (protein) (C) [Golgi apparatus] + mannose [Golgi apparatus]
   Genes: MAN1B1

50. (No4)
   7.5075e-05 prot_O60476 [cytosol] + pmet_HMR_7319 [Golgi apparatus] → (alpha-D-mannosyl)5-beta-D-mannosyl-diacetylchitobiosyl-L-asparagine (protein) (C) [Golgi apparatus] + mannose [Golgi apparatus]
   Genes: MAN1A2

51. (No2)
   7.5075e-05 prot_Q9NR34 [cytosol] + pmet_HMR_7313 [Golgi apparatus] → (alpha-D-mannosyl)6-beta-D-mannosyl-diacetylchitobiosyl-L-asparagine (protein) (C) [Golgi apparatus] + mannose [Golgi apparatus]
   Genes: MAN1C1

52. (No3)
   7.5075e-05 prot_Q9UKM7 [cytosol] + pmet_HMR_7313 [Golgi apparatus] → (alpha-D-mannosyl)6-beta-D-mannosyl-diacetylchitobiosyl-L-asparagine (protein) (C) [Golgi apparatus] + mannose [Golgi apparatus]
   Genes: MAN1B1

53. (No4)
   7.5075e-05 prot_O60476 [cytosol] + pmet_HMR_7313 [Golgi apparatus] → (alpha-D-mannosyl)6-beta-D-mannosyl-diacetylchitobiosyl-L-asparagine (protein) (C) [Golgi apparatus] + mannose [Golgi apparatus]
   Genes: MAN1A2

54. HMR_7302
   (alpha-D-Glucosyl)2-(alpha-D-mannosyl)8-beta-D-mannosyl-diacetylchitobiosyl-L-asparagine (protein) + 3 H2O → (alpha-D-mannosyl)7-beta-D-mannosyl-diacetylchitobiosyl-L-asparagine, isoform A (protein) + 2 glucose + mannose  (Golgi apparatus)

55. HMR_7303
   (alpha-D-Glucosyl)-(alpha-D-mannosyl)8-beta-D-mannosyl-diacetylchitobiosyl-L-asparagine (protein) + 2 H2O → (alpha-D-mannosyl)7-beta-D-mannosyl-diacetylchitobiosyl-L-asparagine, isoform A (protein) + glucose + mannose  (Golgi apparatus)

56. HMR_7304
   glucosyl-(alpha-D-mannosyl)7-beta-D-mannosyl-diacetylchitobiosyl-L-asparagine, isoform C (protein) + 2 H2O → (alpha-D-mannosyl)6-beta-D-mannosyl-diacetylchitobiosyl-L-asparagine (protein) (C) + glucose + mannose  (Golgi apparatus)

57. HMR_7305
   glucosyl-(alpha-D-mannosyl)7-beta-D-mannosyl-diacetylchitobiosyl-L-asparagine, isoform B (protein) + 2 H2O → (alpha-D-mannosyl)6-beta-D-mannosyl-diacetylchitobiosyl-L-asparagine (protein) (B2) + glucose + mannose  (Golgi apparatus)

58. (arm)
   (alpha-D-mannosyl)6-beta-D-mannosyl-diacetylchitobiosyl-L-asparagine (protein) (B2) + H2O → pmet_HMR_7317  (Golgi apparatus)
   Genes: MAN1A1 or MAN1C1 or MAN1B1 or MAN1A2

59. (No1)
   7.5075e-05 prot_P33908 [cytosol] + pmet_HMR_7317 [Golgi apparatus] → (alpha-D-mannosyl)5-beta-D-mannosyl-diacetylchitobiosyl-L-asparagine (protein) (B1) [Golgi apparatus] + mannose [Golgi apparatus]
   Genes: MAN1A1

60. (arm)
   (alpha-D-mannosyl)5-beta-D-mannosyl-diacetylchitobiosyl-L-asparagine (protein) (B1) + H2O → pmet_HMR_7321  (Golgi apparatus)
   Genes: MAN1A1 or MAN1C1 or MAN1B1 or MAN1A2

61. (No1)
   7.5075e-05 prot_P33908 [cytosol] + pmet_HMR_7321 [Golgi apparatus] → (alpha-D-mannosyl)4-beta-D-mannosyl-diacetylchitobiosyl-L-asparagine (protein) [Golgi apparatus] + mannose [Golgi apparatus]
   Genes: MAN1A1

62. (No2)
   7.5075e-05 prot_Q9NR34 [cytosol] + pmet_HMR_7321 [Golgi apparatus] → (alpha-D-mannosyl)4-beta-D-mannosyl-diacetylchitobiosyl-L-asparagine (protein) [Golgi apparatus] + mannose [Golgi apparatus]
   Genes: MAN1C1

63. (No3)
   7.5075e-05 prot_Q9UKM7 [cytosol] + pmet_HMR_7321 [Golgi apparatus] → (alpha-D-mannosyl)4-beta-D-mannosyl-diacetylchitobiosyl-L-asparagine (protein) [Golgi apparatus] + mannose [Golgi apparatus]
   Genes: MAN1B1

64. (No4)
   7.5075e-05 prot_O60476 [cytosol] + pmet_HMR_7321 [Golgi apparatus] → (alpha-D-mannosyl)4-beta-D-mannosyl-diacetylchitobiosyl-L-asparagine (protein) [Golgi apparatus] + mannose [Golgi apparatus]
   Genes: MAN1A2

65. (No2)
   7.5075e-05 prot_Q9NR34 [cytosol] + pmet_HMR_7317 [Golgi apparatus] → (alpha-D-mannosyl)5-beta-D-mannosyl-diacetylchitobiosyl-L-asparagine (protein) (B1) [Golgi apparatus] + mannose [Golgi apparatus]
   Genes: MAN1C1

66. (No3)
   7.5075e-05 prot_Q9UKM7 [cytosol] + pmet_HMR_7317 [Golgi apparatus] → (alpha-D-mannosyl)5-beta-D-mannosyl-diacetylchitobiosyl-L-asparagine (protein) (B1) [Golgi apparatus] + mannose [Golgi apparatus]
   Genes: MAN1B1

67. (No4)
   7.5075e-05 prot_O60476 [cytosol] + pmet_HMR_7317 [Golgi apparatus] → (alpha-D-mannosyl)5-beta-D-mannosyl-diacetylchitobiosyl-L-asparagine (protein) (B1) [Golgi apparatus] + mannose [Golgi apparatus]
   Genes: MAN1A2

68. (arm)
   (alpha-D-mannosyl)6-beta-D-mannosyl-diacetylchitobiosyl-L-asparagine (protein) (B2) + H2O → pmet_HMR_7318  (Golgi apparatus)
   Genes: MAN1A1 or MAN1C1 or MAN1B1 or MAN1A2

69. (No1)
   7.5075e-05 prot_P33908 [cytosol] + pmet_HMR_7318 [Golgi apparatus] → (alpha-D-mannosyl)5-beta-D-mannosyl-diacetylchitobiosyl-L-asparagine (protein) (B2) [Golgi apparatus] + mannose [Golgi apparatus]
   Genes: MAN1A1

70. (arm)
   (alpha-D-mannosyl)5-beta-D-mannosyl-diacetylchitobiosyl-L-asparagine (protein) (B2) + H2O → pmet_HMR_7322  (Golgi apparatus)
   Genes: MAN1A1 or MAN1C1 or MAN1B1 or MAN1A2

71. (No1)
   7.5075e-05 prot_P33908 [cytosol] + pmet_HMR_7322 [Golgi apparatus] → (alpha-D-mannosyl)4-beta-D-mannosyl-diacetylchitobiosyl-L-asparagine (protein) [Golgi apparatus] + mannose [Golgi apparatus]
   Genes: MAN1A1

72. (No2)
   7.5075e-05 prot_Q9NR34 [cytosol] + pmet_HMR_7322 [Golgi apparatus] → (alpha-D-mannosyl)4-beta-D-mannosyl-diacetylchitobiosyl-L-asparagine (protein) [Golgi apparatus] + mannose [Golgi apparatus]
   Genes: MAN1C1

73. (No3)
   7.5075e-05 prot_Q9UKM7 [cytosol] + pmet_HMR_7322 [Golgi apparatus] → (alpha-D-mannosyl)4-beta-D-mannosyl-diacetylchitobiosyl-L-asparagine (protein) [Golgi apparatus] + mannose [Golgi apparatus]
   Genes: MAN1B1

74. (No4)
   7.5075e-05 prot_O60476 [cytosol] + pmet_HMR_7322 [Golgi apparatus] → (alpha-D-mannosyl)4-beta-D-mannosyl-diacetylchitobiosyl-L-asparagine (protein) [Golgi apparatus] + mannose [Golgi apparatus]
   Genes: MAN1A2

75. (No2)
   7.5075e-05 prot_Q9NR34 [cytosol] + pmet_HMR_7318 [Golgi apparatus] → (alpha-D-mannosyl)5-beta-D-mannosyl-diacetylchitobiosyl-L-asparagine (protein) (B2) [Golgi apparatus] + mannose [Golgi apparatus]
   Genes: MAN1C1

76. (No3)
   7.5075e-05 prot_Q9UKM7 [cytosol] + pmet_HMR_7318 [Golgi apparatus] → (alpha-D-mannosyl)5-beta-D-mannosyl-diacetylchitobiosyl-L-asparagine (protein) (B2) [Golgi apparatus] + mannose [Golgi apparatus]
   Genes: MAN1B1

77. (No4)
   7.5075e-05 prot_O60476 [cytosol] + pmet_HMR_7318 [Golgi apparatus] → (alpha-D-mannosyl)5-beta-D-mannosyl-diacetylchitobiosyl-L-asparagine (protein) (B2) [Golgi apparatus] + mannose [Golgi apparatus]
   Genes: MAN1A2

78. HMR_7306
   glucosyl-(alpha-D-mannosyl)6-beta-D-mannosyl-diacetylchitobiosyl-L-asparagine (protein) + 2 H2O → (alpha-D-mannosyl)5-beta-D-mannosyl-diacetylchitobiosyl-L-asparagine (protein) (B1) + glucose + mannose  (Golgi apparatus)

79. Endomannosidase (Glc1Man-Producing), Golgi Apparatus
   (alpha-D-Glucosyl)-(alpha-D-mannosyl)8-beta-D-mannosyl-diacetylchitobiosyl-L-asparagine (protein) + H2O → (alpha-D-mannosyl)7-beta-D-mannosyl-diacetylchitobiosyl-L-asparagine, isoform A (protein) + Glucose-1,3-Mannose Oligosaccharide  (Golgi apparatus)

80. Endomannosidase (Glc2Man-Producing), Golgi Apparatus, EC 3.2.1.96
   (alpha-D-Glucosyl)2-(alpha-D-mannosyl)8-beta-D-mannosyl-diacetylchitobiosyl-L-asparagine (protein) + H2O → (alpha-D-mannosyl)7-beta-D-mannosyl-diacetylchitobiosyl-L-asparagine, isoform A (protein) + (2)[Glucose-1,3]-Mannose Oligosaccharide  (Golgi apparatus)

81. Endomannosidase (Glc3Man-Producing), Golgi Apparatus, EC 3.2.1.96
   (alpha-D-Glucosyl)3-(alpha-D-mannosyl)8-beta-D-mannosyl-diacetylchitobiosyl-L-asparagine (protein) + H2O → (alpha-D-mannosyl)7-beta-D-mannosyl-diacetylchitobiosyl-L-asparagine, isoform A (protein) + Glucose-1,2-(2)[Glucose-1,3]-Mannose Oligosaccharide  (Golgi apparatus)

82. Endomannosidase (M6Masnc-Producing), Golgi Apparatus, EC 3.2.1.96
   glucosyl-(alpha-D-mannosyl)7-beta-D-mannosyl-diacetylchitobiosyl-L-asparagine, isoform C (protein) + H2O → (alpha-D-mannosyl)6-beta-D-mannosyl-diacetylchitobiosyl-L-asparagine (protein) (C) + Glucose-1,3-Mannose Oligosaccharide  (Golgi apparatus)

83. Endomannosidase (M6Masnb2-Producing), Golgi Apparatus, EC 3.2.1.96
   glucosyl-(alpha-D-mannosyl)7-beta-D-mannosyl-diacetylchitobiosyl-L-asparagine, isoform B (protein) + H2O → (alpha-D-mannosyl)6-beta-D-mannosyl-diacetylchitobiosyl-L-asparagine (protein) (B2) + Glucose-1,3-Mannose Oligosaccharide  (Golgi apparatus)

84. Endomannosidase (M5Masnb1-Producing), Golgi Apparatus, EC 3.2.1.96
   glucosyl-(alpha-D-mannosyl)6-beta-D-mannosyl-diacetylchitobiosyl-L-asparagine (protein) + H2O → (alpha-D-mannosyl)5-beta-D-mannosyl-diacetylchitobiosyl-L-asparagine (protein) (B1) + Glucose-1,3-Mannose Oligosaccharide  (Golgi apparatus)

85. (No1)
   dolichyl-diphosphate + H2O + 1.1574e-06 prot_Q86YN1 → dolichyl-phosphate + H+ + Pi  (cytosol)
   Genes: DOLPP1

86. (No1)
   dolichyl-phosphate + UDP-N-acetylglucosamine + 0.00017921 prot_Q9H3H5 → N-acetyl-D-glucosaminyldiphosphodolichol + UMP  (cytosol)
   Genes: DPAGT1

87. (arm)
   N-acetyl-D-glucosaminyldiphosphodolichol + UDP-N-acetylglucosamine → pmet_HMR_7265  (cytosol)
   Genes: ALG13 or ALG14

88. (No1)
   pmet_HMR_7265 + 5.0875e-08 prot_Q9NP73 → H+ + N,N-chitobiosyldiphosphodolichol + UDP  (cytosol)
   Genes: ALG13

89. (No1)
   GDP-mannose + N,N-chitobiosyldiphosphodolichol + 95.7854 prot_Q9BT22 → beta-D-mannosyldiacetylchitobiosyldiphosphodolichol + GDP + H+  (cytosol)
   Genes: ALG1

90. (No1)
   beta-D-mannosyldiacetylchitobiosyldiphosphodolichol + GDP-mannose + 95.7854 prot_Q9H553 → alpha-D-mannosyl-beta-D-mannosyl-diacetylchitobiosyldiphosphodolichol + GDP + H+  (cytosol)
   Genes: ALG2

91. (No1)
   alpha-D-mannosyl-beta-D-mannosyl-diacetylchitobiosyldiphosphodolichol + GDP-mannose + 95.7854 prot_Q9H553 → G00005 + GDP + H+  (cytosol)
   Genes: ALG2

92. (No1)
   G00005 + GDP-mannose + 95.7854 prot_Q2TAA5 → G10526 + GDP + H+  (cytosol)
   Genes: ALG11

93. (No1)
   G10526 + GDP-mannose + 95.7854 prot_Q2TAA5 → G00006 + GDP + H+  (cytosol)
   Genes: ALG11

94. (No2)
   pmet_HMR_7265 + 5.0875e-08 prot_Q96F25 → H+ + N,N-chitobiosyldiphosphodolichol + UDP  (cytosol)
   Genes: ALG14

95. (arm)
   dolichyl-phosphate + GDP-mannose → pmet_HMR_7271  (cytosol)
   Genes: (DPM1 and DPM2 and DPM3) or ALG12

96. (No1)
   pmet_HMR_7271 + 95.7854 prot_O60762 + 95.7854 prot_O94777 + 95.7854 prot_Q9P2X0 → dolichyl-phosphate-D-mannose + GDP  (cytosol)
   Genes: DPM1 and DPM2 and DPM3

97. (No2)
   pmet_HMR_7271 + 95.7854 prot_Q9BV10 → dolichyl-phosphate-D-mannose + GDP  (cytosol)
   Genes: ALG12

98. UDPglucose:Dolichyl-Phosphate Beta-D-Glucosyltransferase (Liver) (No1)
   dolichyl-phosphate + UDP-glucose + 3.858e-06 prot_Q9Y673 → UDP + dolichyl-D-glucosyl-phosphate  (cytosol)
   Genes: ALG5

99. Dolichyl Beta-D-Glucosyl Phosphate Flippase (Liver)
   dolichyl-D-glucosyl-phosphate [cytosol] → dolichyl-D-glucosyl-phosphate [endoplasmic reticulum]

100. HMR_8692
   dolichyl-D-glucosyl-phosphate + H2O → dolichyl-phosphate + glucose + H+  (endoplasmic reticulum)

101. (No1)
   dolichyl-phosphate [endoplasmic reticulum] + H2O [endoplasmic reticulum] + 5.0875e-08 prot_Q5BKT4 [cytosol] → dolichol [endoplasmic reticulum] + Pi [endoplasmic reticulum]
   Genes: ALG10

102. Dolichol Diffusion, Human (Uterus), EC 3.6.1.43
   dolichol [endoplasmic reticulum] → dolichol [cytosol]

103. Dolichol Diffusion, Human (Uterus) (reversible), EC 3.6.1.43
   dolichol [cytosol] → dolichol [endoplasmic reticulum]

104. (No1)
   CTP + dolichol + 2.3501e-07 prot_Q9UPQ8 → CDP + dolichyl-phosphate + H+  (cytosol)
   Genes: DOLK

105. (No1)
   dolichyl-phosphate [endoplasmic reticulum] + UDP-glucose [endoplasmic reticulum] + 3.858e-06 prot_Q9Y673 [cytosol] → dolichyl-D-glucosyl-phosphate [endoplasmic reticulum] + UDP [endoplasmic reticulum]
   Genes: ALG5

106. (No1)
   dolichyl-D-glucosyl-phosphate [endoplasmic reticulum] + G00007 [endoplasmic reticulum] + 5.0875e-08 prot_Q9Y672 [cytosol] → dolichyl-phosphate [endoplasmic reticulum] + G10598 [endoplasmic reticulum] + H+ [endoplasmic reticulum]
   Genes: ALG6

107. (No1)
   dolichyl-D-glucosyl-phosphate [endoplasmic reticulum] + G10598 [endoplasmic reticulum] + 5.0875e-08 prot_Q9BVK2 [cytosol] → dolichyl-phosphate [endoplasmic reticulum] + G10599 [endoplasmic reticulum] + H+ [endoplasmic reticulum]
   Genes: ALG8

108. (arm)
   dolichyl-D-glucosyl-phosphate + G10599 → pmet_HMR_7281  (endoplasmic reticulum)
   Genes: ALG10 or ALG10B or ALG8

109. (No1)
   5.0875e-08 prot_Q5BKT4 [cytosol] + pmet_HMR_7281 [endoplasmic reticulum] → (Glc)3 (GlcNAc)2 (Man)9 (PP-Dol)1 [endoplasmic reticulum] + dolichyl-phosphate [endoplasmic reticulum] + H+ [endoplasmic reticulum]
   Genes: ALG10

110. (arm)
   (Glc)3 (GlcNAc)2 (Man)9 (PP-Dol)1 + L-asparagine → pmet_HMR_7285  (endoplasmic reticulum)
   Genes: (RPN2 and DAD1 and STT3A and RPN1 and DDOST) or (TUSC3 and RPN2 and DAD1 and STT3B and RPN1 and DDOST)

111. (No1)
   pmet_HMR_7285 [endoplasmic reticulum] + 0.00024582 prot_P04843 [cytosol] + 0.00024582 prot_P04844 [cytosol] + 0.00024582 prot_P39656 [cytosol] + 0.00024582 prot_P46977 [cytosol] + 0.00024582 prot_P61803 [cytosol] → (alpha-D-Glucosyl)3-(alpha-D-mannosyl)8-beta-D-mannosyl-diacetylchitobiosyl-L-asparagine (protein) [endoplasmic reticulum] + dolichyl-diphosphate [endoplasmic reticulum] + H+ [endoplasmic reticulum]
   Genes: RPN2 and DAD1 and STT3A and RPN1 and DDOST

Subsystem: N-glycan metabolism